Pathway: Flagellar assembly - Acidiphilium cryptum
KEGG pathway acr02040
Organism: Acidiphilium cryptum (Prokaryotes > Bacteria > Alphaproteobacteria > Acidiphilium)
Derived from the reference map by orthology, which does not show that the pathway is active here.
Class: Cellular Processes > Cell motility

[Genes]
- Acry_2132: flagellar hook-basal body complex protein FliE [K02408]
- Acry_1475: flagellar M-ring protein FliF [K02409]
- Acry_1474: flagellar motor switch protein FliG [K02410]
- Acry_0112: hypothetical protein [K02414]
- Acry_0973: flagellar motor switch protein FliM [K02416]
- Acry_1473: flagellar motor switch protein FliN [K02417]
- Acry_2135: flagellar biosynthetic protein FliP [K02419]
- Acry_2131: export protein FliQ, family 3 [K02420]
- Acry_2130: type III secretion system inner membrane R protein [K02421]
- Acry_1471: flagellar biosynthesis protein FlhA [K02400]
- Acry_2129: type III secretion exporter [K02401]
- Acry_2134: Flagellar basal body protein-like protein [K02387]
- Acry_2133: flagellar basal-body rod protein FlgC [K02388]
- Acry_0113: flagellar hook capping protein [K02389]
- Acry_0110: flagellar basal body FlaE domain protein [K02390]
- Acry_0760: flagellar P-ring protein [K02394]
- Acry_0761: hypothetical protein [K02395]
- Acry_0109: flagellar hook-associated protein FlgK [K02396]
- Acry_0108: flagellin domain protein [K02406]
- Acry_1900: MotA/TolQ/ExbB proton channel [K02556]
- Acry_1901: OmpA/MotB domain protein [K02557]
- Acry_1710: OmpA/MotB domain protein [K02557]
- Acry_0862: RNA polymerase, sigma 70 subunit, RpoD [K03086]
- Acry_2015: RNA polymerase, sigma 54 subunit, RpoN/SigL [K03092]
